Organism: Salvator merianae. Proteins placed by automatic annotation (unreviewed entries).

Member: leukotriene-A4 hydrolase (EC 3.3.2.6). Genes: ENSSMRG00000011347.1 (A0A8D0C294)
  leukotriene A4 + H2O = leukotriene B4 [RHEA:22324]

Pathway: leukotriene B4 biosynthesis (lipid metabolism) in Salvator merianae.
